Organism: Carpinus fangiana
Source: MapMan bin assignment (PLAZA 5.0)

Genes assigned to this bin (1):
- Cfa007744

MapMan bin: Clade-specific metabolism > Brassicaceae > glucosinolate biosynthesis > secondary modifications > benzoyl-CoA ligase (BZO1)
Identifier: 30.1.1.10.5
Parent bin: Clade-specific metabolism > Brassicaceae > glucosinolate biosynthesis > secondary modifications
